Naphthalene degradation - Neisseria elongata
KEGG pathway nel00626
Organism: Neisseria elongata (Prokaryotes > Bacteria > Betaproteobacteria > Neisseria)
Genes are placed on KEGG's reference pathway by orthology. The organism may not use every step.
Class: Metabolism > Xenobiotics biodegradation and metabolism

## Reactions
* 1-Hydroxymethylnaphthalene => 1-Naphthaldehyde. 1-Hydroxymethylnaphthalene + NAD+ <=> 1-Naphthaldehyde + NADH + H+ (R06917, EC 1.1.1.1). Catalysed by S-(hydroxymethyl)glutathione dehydrogenase / alcohol dehydrogenase: NELON_08170; alcohol dehydrogenase, propanol-preferring: adhP (NELON_09690).
* (2-Naphthyl)methanol => 2-Naphthaldehyde. (2-Naphthyl)methanol + NAD+ <=> 2-Naphthaldehyde + NADH + H+ (R06927, EC 1.1.1.1). Catalysed by S-(hydroxymethyl)glutathione dehydrogenase / alcohol dehydrogenase: NELON_08170; alcohol dehydrogenase, propanol-preferring: adhP.
